# RNA processing > pre-mRNA splicing > spliceosome assembly and disassembly > RNA helicase activities > RNA helicase (Prp16)

Organism: Citrus clementina
Source: MapMan bin assignment (PLAZA 5.0)

Genes assigned to this bin (1):
- LOC18045209 (pre-mRNA-splicing factor ATP-dependent RNA helicase DEAH7)

Identifier: 16.2.7.1.6
Parent bin: RNA processing > pre-mRNA splicing > spliceosome assembly and disassembly > RNA helicase activities
